very long chain fatty acid biosynthesis II

Organism: Brassica rapa ssp. Pekinensis
Source: ChinesecabbageCyc enzyme list, placed on PMN pathways by enzyme name (computationally predicted pathway/genome database)

Identifier: PWY-7036
Synonyms: cerotate biosynthesis; hexacosanoate biosynthesis
Pathway class: Fatty Acid Biosynthesis
Linked pathways: stearoyl-CoA -> stearate biosynthesis; cerotoyl-CoA -> sphingolipid biosynthesis (yeast)
Evidence in the reference record: computational

Summary (from the reference record of this pathway):
General Background Fatty acids are carboxylic acids with a long unbranched aliphatic tail. Even though fatty acids derived from natural fats and oils are usually at least 8 carbon atoms long, carboxylic acids as short as n-butanoate (4 carbon atoms) are considered to be fatty acids. Fatty acids are often classified into four groups by their lengths: Short-chain fatty acids (SCFA) are fatty acids with aliphatic tails of fewer than six carbons. Medium-chain fatty acids (MCFA) are fatty acids with aliphatic tails of 6-12 carbons. Long-chain fatty acids (LCFA) are fatty acids with aliphatic tails of 13-21 carbons. Very-long-chain fatty acids (VLCFA) are fatty acids with aliphatic tails of 22 carbons or longer. Very-long-chain fatty acids are components of eukaryotic cells and are involved in many different physiological functions in different organisms. They are abundant in some tissues, for example as constituents of myelin in the brain or of storage triacylglycerols in plant seeds, and are components of plant cuticular waxes [PMID 14581464] (see cuticular wax biosynthesis), of sphingolipids [PMID 16730802], and of the lipid barrier of the skin. They are also involved in the pathways for protein trafficking and for the synthesis of the glycosylphostphatidylinositol (GPI) lipid anchor [PMID 16980694]. About This Pathway VLCFAs are synthesized in eukaryotes in the endoplasmic reticulum (ER) by a membrane-bound enzyme complex known as the elongase [PMID 10907783]. This complex catalyzes the sequential additions of C2 moieties from malonyl-CoA to preformed C18 acyl groups derived from the de novo fatty acid biosynthesis pathway. Each elongation cycle is composed of 4 reactions: condensation of a long-chain acyl-CoA and malonyl-CoA to form a 3-oxoacyl-CoA, reduction to a 3-hydroxyacyl-CoA, dehydration to a trans-2-enoyl-CoA, and a final reduction to yield a chain-elongated fatty acyl-CoA [PMID 16950653, 16564093]. While the reactions catalyzed by the elongase are similar to those of de novo fatty acid biosynthesis (see palmitate biosynthesis I (animals) and palmitate biosynthesis II (bacteria and plants)), there are several differences between the elongase complex and the fatty acid synthase (FAS) complex. In animals and yeast all of the functions of FAS are present in either one (mammals) or two (yeast) large multidomain subunits (see human fatty acid synthase and yeast fatty acid synthase). The elongase, on the other hand, is composed of four enzymes that catalyze independent reactions, similarly to the bacterial/plants FAS systems. In addition, the elongase always utilizes malonyl-CoA as the C2 donor unit, while FAS uses either malonyl-CoA (in yeast and animals) or amlonyl-[acp] in bacteria and plants. The elongase accepts long-chain fatty acids [usually palmitate(C16) or stearate (C18)] made by the cytosolic fatty acid synthase complex, and produces arachidate (C20), behenate (C22), lignocerate (C24), cerotate (26) or even longer acids. The four enzymes that form the elongase complex are very-long-chain 3-oxoacyl-CoA synthase or condensing enzyme [PMID 11341960], very-long-chain 3-oxoacyl-CoA reductase, very-long-chain 3-hydroxyacyl-CoA dehydratase and very-long-chain enoyl-CoA reductase. While only one enzyme catalyzes each of the last three reactions of the cycle (respectively), the first step (the condensation of the 2 carbons from malonyl-CoA to the nascent acyl-CoA) is catalyzed by several different enzymes, each of which has a different preference for its substrates (for example, in yeast both the ELO2 and ELO3 genes encode condensing enzymes that participate in the elongase complex). These enzymes, which are also the rate-limiting step in the cycle, thus determine the length of the final acyl-CoA produced by the complex they participate in [PMID 11113186].

Reactions in order:
1. stearoyl-CoA + malonyl-CoA + H+ => 3-oxoicosanoyl-CoA + CO2 + coenzyme A (EC 2.3.1.199; RXN-13294)
   no enzyme is linked to this step in the database
2. 3-oxoicosanoyl-CoA + NADPH + H+ => (3R)-3-hydroxy-arachidoyl-CoA + NADP+ (EC 1.1.1.330; RXN-13298)
   no enzyme is linked to this step in the database
3. (3R)-3-hydroxy-arachidoyl-CoA => trans-arachido-2-enoyl-CoA + H2O (EC 4.2.1.134; RXN-13302)
   enzyme: 3-hydroxy-arachidoyl-CoA dehydratase, encoded by BRAA10G027470.3.5C, BRAA03G004390.3.5C
4. trans-arachido-2-enoyl-CoA + NADPH + H+ => arachidoyl-CoA + NADP+ (EC 1.3.1.93; RXN-13306)
   no enzyme is linked to this step in the database
5. arachidoyl-CoA + malonyl-CoA + H+ => 3-oxo-behenoyl-CoA + CO2 + coenzyme A (EC 2.3.1.199; RXN-13295)
   no enzyme is linked to this step in the database
6. 3-oxo-behenoyl-CoA + NADPH + H+ => (3R)-3-hydroxy-behenoyl-CoA + NADP+ (EC 1.1.1.330; RXN-13299)
   no enzyme is linked to this step in the database
7. (3R)-3-hydroxy-behenoyl-CoA => trans-docos-2-enoyl-CoA + H2O (EC 4.2.1.134; RXN-13303)
   enzyme: 3-hydroxy-behenoyl-CoA dehydratase, encoded by BRAA10G027470.3.5C, BRAA03G004390.3.5C
8. trans-docos-2-enoyl-CoA + NADPH + H+ => docosanoyl-CoA + NADP+ (EC 1.3.1.93; RXN-13307)
   no enzyme is linked to this step in the database
9. docosanoyl-CoA + malonyl-CoA + H+ => 3-oxo-lignoceroyl-CoA + CO2 + coenzyme A (EC 2.3.1.199; RXN-13297)
   no enzyme is linked to this step in the database
10. 3-oxo-lignoceroyl-CoA + NADPH + H+ => (3R)-3-hydroxy-lignoceroyl-CoA + NADP+ (EC 1.1.1.330; RXN-13300)
   no enzyme is linked to this step in the database
11. (3R)-3-hydroxy-lignoceroyl-CoA => trans-lignocer-2-enoyl-CoA + H2O (EC 4.2.1.134; RXN-13304)
   enzyme: 3-hydroxy-lignoceroyl-CoA dehydratase, encoded by BRAA10G027470.3.5C, BRAA03G004390.3.5C
12. trans-lignocer-2-enoyl-CoA + NADPH + H+ => lignoceroyl-CoA + NADP+ (EC 1.3.1.93; RXN-13308)
   no enzyme is linked to this step in the database
13. lignoceroyl-CoA + malonyl-CoA + H+ => 3-oxo-cerotoyl-CoA + CO2 + coenzyme A (EC 2.3.1.199; RXN-13296)
   no enzyme is linked to this step in the database
14. 3-oxo-cerotoyl-CoA + NADPH + H+ => (3R)-3-hydroxy-cerotoyl-CoA + NADP+ (EC 1.1.1.330; RXN-13301)
   no enzyme is linked to this step in the database
15. (3R)-3-hydroxy-cerotoyl-CoA => trans-cerot-2-enoyl-CoA + H2O (EC 4.2.1.134; RXN-13305)
   enzyme: 3-hydroxy-cerotoyl-CoA dehydratase, encoded by BRAA10G027470.3.5C, BRAA03G004390.3.5C
16. trans-cerot-2-enoyl-CoA + NADPH + H+ => cerotoyl-CoA + NADP+ (EC 1.3.1.93; RXN-13309)
   no enzyme is linked to this step in the database

Genes (2): BRAA10G027470.3.5C, BRAA03G004390.3.5C
